Pathway: Ascorbate and aldarate metabolism - Allosphingosinicella flava
KEGG pathway sflv00053
Organism: Allosphingosinicella flava (Prokaryotes > Bacteria > Alphaproteobacteria > Allosphingosinicella)
Projected from a reference pathway through KEGG orthologs, so not all of it need apply to this organism.
Class: Metabolism > Carbohydrate metabolism

UDP-GlcA/GalA biosynthesis, UDP-Glc => UDP-GlcA => UDP-GalA (module M00999, complete in this genome)
Step 1: UDP-glucose => UDP-glucuronate. UDP-glucose + H2O + 2 NAD+ <=> UDP-glucuronate + 2 NADH + 2 H+ (R00286, EC 1.1.1.22). Catalysed by UDPglucose 6-dehydrogenase: IC614_05720.
Step 2: UDP-glucuronate <=> UDP-D-galacturonate (R01385, EC 5.1.3.6). Catalysed by UDP-glucuronate 4-epimerase: IC614_08610.

Further reactions
D-Glucuronolactone <=> D-Glucarate. D-Glucuronolactone + NAD+ + 2 H2O <=> D-Glucarate + NADH + H+ (R02957, EC 1.2.1.3). Catalysed by aldehyde dehydrogenase (NAD+): IC614_08030.
2,5-Dioxopentanoate <=> 2-Oxoglutarate. 2,5-Dioxopentanoate + NADP+ + H2O <=> 2-Oxoglutarate + NADPH + H+ (R00264, EC 1.2.1.3). Catalysed by aldehyde dehydrogenase (NAD+): IC614_08030.

Modules complete in this genome
UDP-GlcA/GalA biosynthesis, UDP-Glc => UDP-GlcA => UDP-GalA (M00999)
